L-leucine biosynthesis in Gemmobacter lutimaris

Class: Amino-acid biosynthesis. Proteins placed by automatic annotation (unreviewed entries).

Sub-pathway: L-leucine from 3-methyl-2-oxobutanoate
Step 1 of 4: 2-isopropylmalate synthase (EC 2.3.3.13). Genes: leuA (D2N39_09070, A0A398BUB5)
  3-methyl-2-oxobutanoate + acetyl-CoA + H2O = (2S)-2-isopropylmalate + CoA + H(+) [RHEA:21524]
Step 2 of 4: 3-isopropylmalate dehydratase (EC 4.2.1.33). Genes: leuD (D2N39_07320, A0A398BVE6), leuC (D2N39_07310, A0A398BYY1)
  (2R,3S)-3-isopropylmalate = (2S)-2-isopropylmalate [RHEA:32287]
Step 3 of 4: 3-isopropylmalate dehydrogenase (EC 1.1.1.85). Genes: leuB (D2N39_07335, A0A398BWW7)
  (2R,3S)-3-isopropylmalate + NAD(+) = 4-methyl-2-oxopentanoate + CO2 + NADH [RHEA:32271]
Step 4 of 4: branched-chain-amino-acid transaminase (EC 2.6.1.42). Genes: ilvE (D2N39_19910, A0A398BHQ7)
  L-valine + 2-oxoglutarate = 3-methyl-2-oxobutanoate + L-glutamate [RHEA:24813]
  L-leucine + 2-oxoglutarate = 4-methyl-2-oxopentanoate + L-glutamate [RHEA:18321]
  L-isoleucine + 2-oxoglutarate = (S)-3-methyl-2-oxopentanoate + L-glutamate [RHEA:24801]
